Organism: Humitalea rosea. Proteins placed by automatic annotation (unreviewed entries).

Member: cytochrome-c oxidase (EC 7.1.1.9). Genes: C8P66_11772 (A0A2W7I829), C8P66_11696 (A0A2W7IDQ6)
  4 Fe(II)-[cytochrome c] + O2 + 8 H(+)(in) = 4 Fe(III)-[cytochrome c] + 2 H2O + 4 H(+)(out) [RHEA:11436]
Other members. Genes: C8P66_11775 (A0A2W7I9J2)

Pathway: oxidative phosphorylation (energy metabolism) in Humitalea rosea.
